L-isoleucine biosynthesis in Pustulibacterium marinum

Class: Amino-acid biosynthesis. Proteins placed by automatic annotation (unreviewed entries).

Sub-pathway: 2-oxobutanoate from L-threonine
Step 1 of 1: threonine ammonia-lyase (EC 4.3.1.19). Genes: ilvA (SAMN05216480_10299, A0A1I7FPJ6)
  L-threonine = 2-oxobutanoate + NH4(+) [RHEA:22108]

Sub-pathway: L-isoleucine from 2-oxobutanoate
Step 1 of 4: acetolactate synthase (EC 2.2.1.6). Genes: SAMN05216480_10296 (A0A1I7FPH4), SAMN05216480_10297 (A0A1I7FPI5)
  2 pyruvate + H(+) = (2S)-2-acetolactate + CO2 [RHEA:25249]
Step 2 of 4: ketol-acid reductoisomerase (NADP(+)) (EC 1.1.1.86); ketol-acid reductoisomerase [NAD(P)(+)] (EC 1.1.1.383). Genes: ilvC (SAMN05216480_10298, A0A1I7FPN1)
  (2R)-2,3-dihydroxy-3-methylbutanoate + NADP(+) = (2S)-2-acetolactate + NADPH + H(+) [RHEA:22068]
  (2R,3R)-2,3-dihydroxy-3-methylpentanoate + NADP(+) = (S)-2-ethyl-2-hydroxy-3-oxobutanoate + NADPH + H(+) [RHEA:13493]
Step 3 of 4: dihydroxy-acid dehydratase (EC 4.2.1.9). Genes: ilvD (SAMN05216480_10295, A0A1I7FPE1)
  (2R)-2,3-dihydroxy-3-methylbutanoate = 3-methyl-2-oxobutanoate + H2O [RHEA:24809]
  (2R,3R)-2,3-dihydroxy-3-methylpentanoate = (S)-3-methyl-2-oxopentanoate + H2O [RHEA:27694]
